A KEGG organism pathway
Organism: Brevibacillus composti (Prokaryotes > Bacteria > Bacilli > Brevibacillus)
The steps and any description are KEGG's general ones. This genome's genes are matched to them by orthology.

Reactions:
  15-cis-Phytoene => 15,9'-dicis-Phytofluene. 15-cis-Phytoene + Plastoquinone <=> 15,9'-dicis-Phytofluene + Plastoquinol (R09653, EC 1.3.5.5). Catalysed by 15-cis-phytoene desaturase: JD108_14595.
  15,9'-dicis-Phytofluene => 9,15,9'-tricis-zeta-Carotene. 15,9'-dicis-Phytofluene + Plastoquinone <=> 9,15,9'-tricis-zeta-Carotene + Plastoquinol (R09654, EC 1.3.5.5). Catalysed by 15-cis-phytoene desaturase: JD108_14595.
  all-trans-Phytofluene => all-trans-zeta-Carotene. all-trans-Phytofluene + Acceptor <=> all-trans-zeta-Carotene + Reduced acceptor (R04787, EC 1.3.5.5). Catalysed by 15-cis-phytoene desaturase: JD108_14595.
  15-cis-Phytoene => all-trans-Phytofluene. all-trans-Phytoene + Acceptor <=> all-trans-Phytofluene + Reduced acceptor (R04786, EC 1.3.5.5). Catalysed by 15-cis-phytoene desaturase: JD108_14595.

This pathway is Carotenoid biosynthesis - Brevibacillus composti.
KEGG pathway bcop00906
Class: Metabolism > Metabolism of terpenoids and polyketides
